Organism: Paraphoma chrysanthemicola. Proteins placed by automatic annotation (unreviewed entries).

Sub-pathway: (R)-mevalonate from acetyl-CoA
Step 3 of 3: hydroxymethylglutaryl-CoA reductase (NADPH) (EC 1.1.1.34). Genes: FB567DRAFT_239717 (A0A8K0RC20)
  (R)-mevalonate + 2 NADP(+) + CoA = (3S)-3-hydroxy-3-methylglutaryl-CoA + 2 NADPH + 2 H(+) [RHEA:15989]

Pathway: (R)-mevalonate biosynthesis (metabolic intermediate biosynthesis) in Paraphoma chrysanthemicola.
